Organism: Cannabis sativa
Source: PlantRegMap
Method: promoter scan with the factor's binding motif, no further support

Genes with the motif in their promoter (683):
PK07674.1, PK13667.1_3, PK20517.1_3, PK19750.1, PK12602.3_2, PK03785.3, PK16812.1_3, PK28173.1_2, PK10953.4, PK26841.1_2, PK25221.1_3, PK05980.2_3, PK14355.2, PK28443.1, PK05476.1_3, PK06064.1_2, PK01195.1_2, PK05841.1_4, PK26507.1, PK04182.1_2, PK17525.1, PK27077.1_3, PK03112.2_2, PK20444.1_2, PK26195.1,
PK28496.1, PK04378.3, PK22986.1_8, PK23858.1_2, PK13608.1_4, PK06307.2, PK13102.1_4, PK09060.1, PK03168.1_6, PK22268.1, PK22310.1, PK15715.1, PK26837.1, PK03754.1_2, PK03301.1, PK20465.1, PK13309.1, PK16092.1, PK16797.1, PK20881.2, PK15702.1_2, PK23661.1, PK09855.2_2, PK19837.1_3, PK14385.1,
PK25630.1, PK14858.1, PK05940.1_2, PK20884.1_2, PK20408.1_3, PK25221.1_2, PK19084.1, PK06243.1_3, PK11600.1_2, PK03869.1, PK25505.2_2, PK24760.1_3, PK11771.2, PK03987.2, PK29310.1_2, PK25946.1, PK05375.1, PK00731.1, PK00871.3_2, PK19188.1_4, PK07056.1_2, PK21212.1_2, PK10781.2_2, PK15571.1_2, PK07657.2,
PK11980.1_4, PK00158.2, PK09825.1, PK23063.1_3, PK13061.1, PK24366.1_3, PK25528.1_2, PK02987.4_180, PK22168.1, PK14877.1, PK11795.1, PK29232.1, PK01392.2, PK00158.2_2, PK06075.2, PK07076.1, PK00481.1_9, PK01044.1_4, PK07490.1, PK03243.1, PK17355.1, PK10980.1, PK12444.1, PK25546.1_2, PK12653.1_5,
PK08625.1_2, PK03869.2, PK07157.1_2, PK28240.1_2, PK19507.1, PK02680.1, PK20326.1_2, PK07734.2, PK04741.2, PK27276.1, PK12197.1_2, PK16368.1, PK14306.1, PK09061.1, PK29738.1, PK05980.1, PK27325.1, PK00260.1_116, PK20069.1_3, PK24812.1_3, PK01195.1_3, PK17231.1, PK17287.1, PK07751.1_2, PK20952.1,
PK25546.1, PK05362.1_4, PK04111.2, PK06135.1, PK28486.1, PK17291.9_3, PK05436.1_3, PK23865.1_5, PK28508.1_2, PK13156.1, PK21311.2, PK13214.2, PK03100.2_6, PK25494.1, PK08271.3, PK17445.1_2, PK09264.1, PK06064.1_4, PK20117.1, PK10887.1, PK08625.1, PK16345.1, PK02987.4_186, PK05122.1, PK01468.3_2,
PK16636.1_4, PK01122.2_3, PK15155.1_2, PK02677.1_145, PK18897.2_2, PK02987.2_7, PK16583.2, PK02677.2_243, PK02987.2_150, PK10014.1, PK10781.2, PK16436.1, PK25834.1_16, PK02987.4_279, PK02987.2_43, PK10953.3_2, PK17825.2, PK03642.1, PK16960.1, PK03100.2_3, PK26529.1, PK06806.1_4, PK02737.1, PK18860.1, PK07657.2_2,
PK09219.1, PK24471.1_2, PK06169.1, PK06849.1, PK22068.1, PK01174.1, PK22184.1, PK13950.1, PK14079.1_4, PK03884.1, PK19906.1, PK11929.2, PK10254.1, PK09335.1, PK00374.3_2, PK22566.1_2, PK23610.1, PK22575.1_2, PK15652.1, PK00481.1_5, PK24375.1_2, PK27392.1_2, PK28608.1_2, PK21212.1, PK11018.2_3,
PK12767.5, PK09234.4, PK12834.1_14, PK22184.2, PK15005.1, PK06693.1_2, PK25505.2_3, PK02987.4_11, PK04595.2_2, PK28243.1, PK03149.2, PK14355.2_2, PK01265.1, PK10269.5, PK26085.1, PK08572.1, PK28227.2, PK27826.1, PK15571.1, PK19200.1, PK16382.1, PK10663.1, PK00481.1_3, PK09875.2, PK14805.1_2,
PK10414.1, PK03862.3, PK04854.1_5, PK12834.1_6, PK03232.2_2, PK02529.2, PK11788.1, PK10558.1, PK04111.2_2, PK10997.3, PK13061.1_2, PK21847.1, PK25955.1_2, PK14775.1, PK03642.1_2, PK27737.1, PK03686.1, PK12616.1, PK24366.1_2, PK14696.1_2, PK20704.1, PK17369.1_40, PK02418.1_3, PK17067.1, PK14548.1,
PK06995.1, PK24624.1_2, PK06351.2_2, PK28486.1_2, PK28629.1_2, PK13608.1, PK01915.5, PK02559.1, PK25246.1_2, PK12704.1, PK28227.2_2, PK27826.1_2, PK02565.2, PK10269.6, PK12827.1_2, PK18848.1, PK24471.1, PK14000.1, PK14366.1, PK02674.1, PK04750.2, PK22575.1_3, PK23710.1_2, PK00929.1, PK02382.1,
PK04111.3_2, PK17488.1, PK02487.1_3, PK02093.1, PK18597.1_2, PK03805.1_2, PK06243.1, PK18751.1_5, PK12427.1_6, PK14757.1, PK01710.2_5, PK05912.3, PK23290.1, PK09001.1_3, PK09335.1_3, PK02987.4_52, PK17822.1, PK09319.2, PK09855.2, PK05476.2_4, PK16299.1_156, PK13566.3, PK20249.2_2, PK12108.1, PK12602.3,
PK16812.1_4, PK26344.1, PK16092.1_2, PK15904.1, PK10781.1_2, PK03646.1, PK01510.1, PK14338.1, PK11492.1, PK16600.1_2, PK04786.1_2, PK09319.1_4, PK04947.1, PK28173.1, PK04702.1_24, PK10398.1, PK01265.1_2, PK15242.1_2, PK26507.1_2, PK22237.1_2, PK08787.1_3, PK12653.1_2, PK17457.2, PK06661.1_2, PK13574.2,
PK07597.1_2, PK17324.1, PK00871.3, PK28782.1, PK11824.1, PK19188.1, PK07294.1, PK03180.2, PK05284.2, PK11037.2_3, PK01915.5_2, PK28228.1_3, PK05145.1, PK25246.1, PK09125.1_2, PK29232.1_2, PK05980.2, PK03866.1, PK00144.1_2, PK02647.2, PK25959.1, PK16299.1_374, PK22060.1_2, PK23379.1_2, PK28866.1,
PK02576.1_3, PK05980.2_2, PK11371.1, PK06433.2, PK06614.4, PK10287.3_2, PK05532.1, PK26590.1, PK15383.1, PK02713.3, PK00620.1, PK19005.1_2, PK05940.1, PK02865.1, PK19084.1_2, PK10378.1, PK06011.1_2, PK00481.1_8, PK11454.1_3, PK03987.1_2, PK01090.2_2, PK04602.1_5, PK22008.1_2, PK24365.1_2, PK21544.1,
PK03168.1_5, PK28418.1_6, PK11821.1, PK05454.2_2, PK10595.1_2, PK23200.1_3, PK00481.1_7, PK00481.1_11, PK03678.2, PK15155.1_3, PK04111.3, PK09986.1_2, PK23858.1, PK21254.1, PK06064.1_6, PK01511.1, PK16050.1_3, PK11371.1_2, PK16279.1_4, PK10287.3, PK00144.1, PK25221.1, PK03112.3, PK13571.1_2, PK04750.1,
PK21796.1_3, PK14627.1, PK02826.2, PK14669.1, PK09765.1_3, PK25390.1, PK04602.1_2, PK01886.1, PK07656.1, PK09072.1_2, PK01364.1_4, PK02987.2_238, PK23232.1, PK06546.1, PK06064.1_3, PK02943.1_2, PK13430.1_2, PK00158.1, PK26193.1, PK16812.1, PK03232.2, PK09727.1, PK19030.1_2, PK15904.1_2, PK02497.2_2,
PK27688.1_2, PK23241.1_3, PK26367.1_4, PK10341.1_2, PK16962.1, PK09727.1_2, PK28411.1, PK24812.1_2, PK00158.2_3, PK20776.1, PK25521.1_2, PK24830.1, PK14457.1, PK28726.1, PK04111.1, PK15242.1, PK04111.1_2, PK24365.1_3, PK13566.3_2, PK11608.1_2, PK02583.1_2, PK04595.1_2, PK16390.1, PK01487.1_498, PK08295.1_2,
PK28646.1_2, PK09237.1, PK11952.1, PK29859.1_2, PK24002.1, PK07455.1_2, PK09734.2, PK27013.1, PK12422.1, PK22217.1_2, PK19414.1_4, PK17241.2, PK00837.1_2, PK05722.1, PK04852.1_2, PK03588.1_2, PK22617.1_2, PK25390.1_2, PK19084.1_3, PK13820.2, PK20130.1, PK17369.1_73, PK01178.2, PK27066.1, PK01195.1,
PK04932.1, PK04826.1_4, PK21247.1, PK13033.1_2, PK00620.1_2, PK17291.2_6, PK11483.1_3, PK00481.1_12, PK17076.1, PK19005.1, PK29310.1, PK25541.1, PK25930.1, PK16506.1_17, PK11030.1_3, PK02674.1_2, PK25321.1, PK20363.3, PK18704.1, PK25521.1_3, PK28539.1, PK09765.1_2, PK18312.1_2, PK18933.1_3, PK17104.1_3,
PK01656.1_4, PK10849.1_2, PK06772.1_5, PK07751.1_3, PK05145.1_2, PK26367.1, PK14451.1_4, PK29015.1, PK14111.1, PK05946.5, PK08625.2, PK28392.1, PK21274.1_2, PK05809.1, PK09986.1, PK26433.1_4, PK09901.1_2, PK28772.1_2, PK14360.1, PK08847.1, PK13125.1, PK07242.2, PK04583.2, PK00039.23, PK07597.2_2,
PK04790.1, PK12653.1, PK24624.1, PK26198.1, PK13195.1_2, PK20884.1, PK29566.1, PK20442.1, PK18998.1, PK13820.1, PK09344.1_2, PK14700.1_2, PK05122.1_2, PK09982.1, PK06011.1_3, PK05728.2, PK12614.1_2, PK00481.1_4, PK02193.1, PK04458.1, PK19802.2, PK09072.1, PK11037.3_3, PK20945.1, PK10953.3,
PK00041.1, PK09715.1_2, PK19837.1_4, PK19906.1_2, PK09893.1, PK13469.1, PK28508.1_5, PK25955.1, PK12626.1, PK14665.7, PK14226.1_3, PK21557.1, PK06351.2_3, PK07692.1_3, PK09606.1_3, PK09765.1, PK04182.1, PK22152.1, PK07157.1, PK02382.1_2, PK00932.2, PK11585.6, PK11260.1_2, PK28646.1, PK05122.3_2,
PK27076.1, PK25494.1_2, PK20209.1, PK27538.1, PK25853.1, PK01487.1_258, PK13025.1, PK14672.1, PK28726.1_2, PK01468.3, PK17518.1_16, PK06180.2, PK20538.1, PK10563.1, PK09715.1, PK17707.2_9, PK00579.1_3, PK17538.1, PK10781.1, PK07455.1, PK18704.1_2, PK10269.7, PK03805.1_3, PK09901.1, PK03754.1,
PK17439.1, PK00481.1_10, PK02987.4_246, PK26694.1, PK23544.1, PK04348.1_2, PK07753.1, PK02647.2_2, PK07347.1, PK24760.1_2, PK18802.1, PK07076.2, PK06376.1, PK20720.3, PK17962.1, PK04741.1_2, PK25834.1_39, PK00552.2, PK22575.1_6, PK18312.2, PK09319.1_3, PK06475.1, PK15492.1, PK16299.1_263, PK13309.1_2,
PK05284.1, PK02583.1, PK12338.1, PK03958.1, PK18475.1, PK28978.1, PK14537.1, PK17386.1, PK27218.1_4, PK29305.1, PK13667.1, PK07994.1, PK10398.1_2, PK08984.1, PK28216.1_4, PK29683.1_2, PK21731.1, PK16674.1_2, PK25995.1_4, PK23379.1, PK06030.3, PK04854.1_6, PK10953.4_2, PK16967.1, PK17707.1_63,
PK14923.1, PK11765.1_2, PK13430.2_2, PK11018.4, PK02219.1, PK01710.1_5, PK09893.1_4, PK08625.2_2, PK06180.2_2, PK20363.2, PK15523.1_2, PK23784.1, PK07076.1_3, PK05122.2_2, PK11022.1_2, PK28513.1_7, PK29683.1, PK18751.1_4, PK16299.1_53, PK26998.1, PK24223.1_3, PK03545.1_3, PK13195.1, PK22641.1_2, PK20408.1_4,
PK17962.1_4, PK09928.1, PK06643.1_2, PK06135.1_2, PK19802.1, PK14111.1_2, PK05809.1_2, PK27721.1_2

Regulon: PK01704.1 targets
